L-proline biosynthesis in Leishmania tarentolae

Class: Amino-acid biosynthesis. Proteins placed by automatic annotation (unreviewed entries).

Sub-pathway: L-glutamate 5-semialdehyde from L-glutamate
Step 2 of 2: glutamate-5-semialdehyde dehydrogenase (EC 1.2.1.41). Genes: LtaPh_3233400 (A0A640KVW8)
  L-glutamate 5-semialdehyde + phosphate + NADP(+) = L-glutamyl 5-phosphate + NADPH + H(+) [RHEA:19541]

Sub-pathway: L-proline from L-glutamate 5-semialdehyde
Step 1 of 1: pyrroline-5-carboxylate reductase (EC 1.5.1.2). Genes: LtaPh_1315400 (A0A640KHQ1)
  L-proline + NAD(+) = (S)-1-pyrroline-5-carboxylate + NADH + 2 H(+) [RHEA:14105]
  L-proline + NADP(+) = (S)-1-pyrroline-5-carboxylate + NADPH + 2 H(+) [RHEA:14109]
